Organism: Nitrincola tibetensis. Proteins placed by automatic annotation (unreviewed entries).

Sub-pathway: glutaryl-CoA from L-lysine
Step 6 of 6: dihydrolipoyllysine-residue succinyltransferase (EC 2.3.1.61). Genes: DN062_11800 (A0A364NLC4)
  N(6)-[(R)-dihydrolipoyl]-L-lysyl-[protein] + succinyl-CoA = N(6)-[(R)-S(8)-succinyldihydrolipoyl]-L-lysyl-[protein] + CoA [RHEA:15213]

Pathway: L-lysine degradation via saccharopine pathway (amino-acid degradation) in Nitrincola tibetensis.
